Amino acid metabolism > amino acid degradation > branched-chain amino acids > leucine > methylcrotonoyl-CoA carboxylase heterodimer > subunit beta
Solanum lycopersicum, MapMan bin assignment (MapMan store resource 539)

Identifier: 4.6.7.5.1.2
Parent bin: Amino acid metabolism > amino acid degradation > branched-chain amino acids > leucine > methylcrotonoyl-CoA carboxylase heterodimer

Genes assigned to this bin (1):
- LOC101262668 (methylcrotonoyl-CoA carboxylase beta chain, mitochondrial)
